A KEGG organism pathway
Organism: Akkermansia glycaniphila (Prokaryotes > Bacteria > Verrucomicrobiota > Akkermansia)
Projected from a reference pathway through KEGG orthologs, so not all of it need apply to this organism.

Genes:
PYTT_0789: bacterial type ii and iii secretion system protein [K02453]
PYTT_1774: bacterial type ii and iii secretion system protein [K02453]
PYTT_0268: bacterial general secretion pathway protein g signature [K02456]
PYTT_1202: bacterial translocase secf protein signature [K12257]
PYTT_1406: secg: preprotein translocase secg subunit [K03075]
PYTT_0924: secy subunit domain [K03076]
PYTT_0222: preprotein translocase yajc [K03210]
PYTT_2071: 60kd inner membrane protein [K03217]
PYTT_0297: seca: preprotein translocase seca subunit [K03070; EC 7.4.2.8]
PYTT_0382: ftsy: signal recognition particle-docking protein ftsy [K03110]
PYTT_0495: ffh: signal recognition particle protein [K03106; EC 3.6.5.4]
PYTT_2368: tatae: twin arginine-targeting protein translocase tata/e family [K03116]
PYTT_1903: sec-independent protein translocase protein (tatc) [K03118]

This pathway is Bacterial secretion system - Akkermansia glycaniphila.
KEGG pathway agl03070
Class: Environmental Information Processing > Membrane transport

Gram-negative bacteria secrete a wide range of proteins whose functions include biogenesis of organelles, such as pilli and flagella, nutrient acquisition, virulence, and efflux of drugs and other toxins. Six distinct secretion systems have been shown to mediate protein export through the inner and outer membranes of Gram-negative bacteria. These pathways are highly conserved throughout the Gram-negative bacterial species. In Gram-positive bacteria, secreted proteins are commonly translocated across the single membrane by the Sec pathway or the two-arginine (Tat) pathway.
